Alpha-ribazole biosynthesis in Streptomyces gardneri

Class: Nucleoside biosynthesis. Proteins placed by automatic annotation (unreviewed entries).

Sub-pathway: alpha-ribazole from 5,6-dimethylbenzimidazole
Step 1 of 2: nicotinate-nucleotide--dimethylbenzimidazole phosphoribosyltransferase (EC 2.4.2.21). Genes: cobT (SGA01_22580, A0A4Y3RIY6), cobT (SGA01_50010, A0A4Y3RNP5)
  5,6-dimethylbenzimidazole + nicotinate beta-D-ribonucleotide = alpha-ribazole 5'-phosphate + nicotinate + H(+) [RHEA:11196]
